Pathway: Histidine metabolism - Chthonomonas calidirosea
KEGG pathway ccz00340
Organism: Chthonomonas calidirosea (Prokaryotes > Bacteria > Armatimonadota > Chthonomonas)
Projected from a reference pathway through KEGG orthologs, so not all of it need apply to this organism.
Class: Metabolism > Amino acid metabolism

## Histidine biosynthesis, PRPP => histidine (module M00026, partly present)
(1) 5-Phospho-alpha-D-ribose 1-diphosphate <=> 1-(5-Phospho-D-ribosyl)-ATP. 1-(5-Phospho-D-ribosyl)-ATP + Diphosphate <=> ATP + 5-Phospho-alpha-D-ribose 1-diphosphate (R01071, EC 2.4.2.17). Catalysed by ATP phosphoribosyltransferase: CCALI_02291.
(2) 1-(5-Phospho-D-ribosyl)-ATP => Phosphoribosyl-AMP. Reaction R04035. No gene is listed for this step.
(3) Phosphoribosyl-AMP => 5-(5-Phospho-D-ribosylaminoformimino)-1-(5-phosphoribosyl)-imidazole-4-carboxamide. Phosphoribosyl-AMP + H2O <=> 5-(5-Phospho-D-ribosylaminoformimino)-1-(5-phosphoribosyl)-imidazole-4-carboxamide (R04037, EC 3.5.4.19). Catalysed by phosphoribosyl-AMP cyclohydrolase: CCALI_01623.
(4) 5-(5-Phospho-D-ribosylaminoformimino)-1-(5-phosphoribosyl)-imidazole-4-carboxamide <=> N-(5'-Phospho-D-1'-ribulosylformimino)-5-amino-1-(5''-phospho-D-ribosyl)-4-imidazolecarboxamide (R04640, EC 5.3.1.16). Catalysed by phosphoribosylformimino-5-aminoimidazole carboxamide ribotide isomerase: CCALI_02190.
(5) N-(5'-Phospho-D-1'-ribulosylformimino)-5-amino-1-(5''-phospho-D-ribosyl)-4-imidazolecarboxamide => D-erythro-1-(Imidazol-4-yl)glycerol 3-phosphate. N-(5'-Phospho-D-1'-ribulosylformimino)-5-amino-1-(5''-phospho-D-ribosyl)-4-imidazolecarboxamide + L-Glutamine <=> D-erythro-1-(Imidazol-4-yl)glycerol 3-phosphate + 1-(5'-Phosphoribosyl)-5-amino-4-imidazolecarboxamide + L-Glutamate (R04558, EC 4.3.2.10). Catalysed by imidazole glycerol-phosphate synthase subunit HisF: CCALI_01624; imidazole glycerol-phosphate synthase subunit HisH: CCALI_02189.
(6) D-erythro-1-(Imidazol-4-yl)glycerol 3-phosphate => 3-(Imidazol-4-yl)-2-oxopropyl phosphate. D-erythro-1-(Imidazol-4-yl)glycerol 3-phosphate <=> 3-(Imidazol-4-yl)-2-oxopropyl phosphate + H2O (R03457, EC 4.2.1.19). Catalysed by imidazoleglycerol-phosphate dehydratase: CCALI_02429.
(7) 3-(Imidazol-4-yl)-2-oxopropyl phosphate <=> L-Histidinol phosphate. L-Histidinol phosphate + 2-Oxoglutarate <=> 3-(Imidazol-4-yl)-2-oxopropyl phosphate + L-Glutamate (R03243, EC 2.6.1.9). Catalysed by histidinol-phosphate aminotransferase: CCALI_02390.
(8) L-Histidinol phosphate => L-Histidinol. L-Histidinol phosphate + H2O <=> L-Histidinol + Orthophosphate (R03013, EC 3.1.3.15). Catalysed by histidinol-phosphatase (PHP family): CCALI_02006, CCALI_02179.
(9) L-Histidinol => L-Histidinal. L-Histidinol + NAD+ <=> L-Histidinal + NADH + H+ (R03012, EC 1.1.1.23). Catalysed by histidinol dehydrogenase: CCALI_02428.
(10) L-Histidinal => L-Histidine. L-Histidinal + H2O + NAD+ <=> L-Histidine + NADH + H+ (R01163, EC 1.1.1.23). Catalysed by histidinol dehydrogenase: CCALI_02428.

## Further reactions
N-Formimino-L-glutamate <=> L-Glutamate. 5-Formiminotetrahydrofolate + L-Glutamate <=> Tetrahydrofolate + N-Formimino-L-glutamate (R02287, EC 2.1.2.5). Catalysed by glutamate formiminotransferase / 5-formyltetrahydrofolate cyclo-ligase: CCALI_01998.
